DTTP biosynthesis in Hypholoma sublateritium FD-334 SS-4

Class: Pyrimidine metabolism. Proteins placed by automatic annotation (unreviewed entries).

Member: thymidylate synthase (EC 2.1.1.45). Genes: HYPSUDRAFT_42201 (A0A0D2PN76)
  dUMP + (6R)-5,10-methylene-5,6,7,8-tetrahydrofolate = 7,8-dihydrofolate + dTMP [RHEA:12104]
